2508289.5 (emmamglass/ProbioticsAndWomensHealth): Transport
Organism: Pandoraea commovens
37 reactions.
The model file names no subsystems; reactions are grouped by the subsystem or pathway that their identifiers have in BiGG, VMH, KEGG or MetaCyc, so a group may be only a fragment of its pathway.

1. Cotransport of L-leucine and H+ (rxn46214_c)
   2 H+ [extracellular] + 2 L-Leucine [extracellular] <=> 2 H+ [cytosol] + 2 L-Leucine [cytosol]

2. Biotin ABC transporter (rxn05223_c)
   BIOT [extracellular] + H2O [extracellular] + ATP [cytosol] => ADP [cytosol] + Phosphate [cytosol] + H+ [cytosol] + BIOT [cytosol]

3. Thiamine Transport Via Abc System (rxn05177_c), EC 7.6.2.p
   Thiamin [extracellular] + H2O [extracellular] + ATP [cytosol] => ADP [cytosol] + Phosphate [cytosol] + H+ [cytosol] + Thiamin [cytosol]

4. calcium efflux  via ABC system (rxn05513_c), EC 3.6.3.-, 3.6.3.8, 7.2.2.h
   H2O [extracellular] + ATP [cytosol] + Ca2+ [extracellular] <=> Ca2+ [cytosol] + ADP [cytosol] + Phosphate [cytosol] + H+ [cytosol]

5. Chloride/Proton Antiport (rxn08233_c)
   2 Cl- [extracellular] + H+ [extracellular] <=> H+ [cytosol] + 2 Cl- [cytosol]

6. Light_rxn_2 (rxn31585_c)
   3 ADP [cytosol] + 3 Phosphate [extracellular] + 14 H+ [extracellular] <=> 3 H2O [cytosol] + 3 ATP [cytosol] + 11 H+ [cytosol]

7. Phosphate-Transporting Atpase (rxn05145_c), EC 3.6.3.27, 3.A.1.7.-, 7.3.2.1
   H2O [extracellular] + Phosphate [extracellular] + ATP [cytosol] => ADP [cytosol] + 2 Phosphate [cytosol] + H+ [cytosol]

8. Nonpolar-Amino-Acid-Transporting Atpase (rxn05168_c), EC 3.6.3.22
   L-Valine [extracellular] + H2O [extracellular] + ATP [cytosol] => ADP [cytosol] + Phosphate [cytosol] + H+ [cytosol] + L-Valine [cytosol]

9. Pantothenate transport via diffusion (extracellular to periplasm) (rxn09166_c)
   PAN [extracellular] <=> PAN [cytosol]

10. Cotransport of L-phenylalanine and H+ (rxn40745_c)
   2 L-Phenylalanine [extracellular] + 2 H+ [extracellular] <=> 2 L-Phenylalanine [cytosol] + 2 H+ [cytosol]

11. Rxnbwi-115367.Ce (rxn05166_c)
   Co2+ [extracellular] + H2O [extracellular] + ATP [cytosol] <=> ADP [cytosol] + Phosphate [cytosol] + H+ [cytosol] + Co2+ [cytosol]

12. Cotransport of L-methionine and H+ (rxn47471_c)
   2 L-Methionine [extracellular] + 2 H+ [extracellular] <=> 2 L-Methionine [cytosol] + 2 H+ [cytosol]

13. Abc-Type Manganese Permease Complex (rxn05149_c), EC 3.6.3.35, 3.A.1.15.-, 7.2.2.c
   Mn2+ [extracellular] + H2O [extracellular] + ATP [cytosol] <=> Mn2+ [cytosol] + ADP [cytosol] + Phosphate [cytosol] + H+ [cytosol]

14. TRANS-RXN-227.cm (rxn29082_c)
   Citrulline [extracellular] <=> Citrulline [cytosol]

15. adenosine transport via diffusion (extracellular to periplasm) (rxn08069_c)
   Adenosine [extracellular] <=> Adenosine [cytosol]

16. Riboflavin permease (rxn05224_c)
   Riboflavin [extracellular] <=> Riboflavin [cytosol]

17. ATP phosphohydrolase (polar-amino-acid-importing) (rxn18579_c), EC 3.6.3.21
   H2O [extracellular] + ATP [cytosol] + L-Tyrosine [extracellular] => ADP [cytosol] + Phosphate [cytosol] + H+ [cytosol] + L-Tyrosine [cytosol]

18. Folate Transport (Plasma Membrane) (rxn29888_c)
   Folate [extracellular] <=> Folate [cytosol]

19. Oxaloacetate Decarboxylase (na pump) (rxn30509_c)
   Oxaloacetate [extracellular] + H+ [extracellular] + 2 Na+ [extracellular] <=> CO2 [cytosol] + Pyruvate [cytosol] + 2 Na+ [cytosol]

20. Vitamin B6 Transport (Plasma Membrane) (rxn13097_c)
   Pyridoxol [extracellular] <=> Pyridoxol [cytosol]

21. Light_rxn_1 (rxn31584_c)
   2 NADPH [cytosol] + O2 [cytosol] + 14 H+ [cytosol] => 2 H2O [extracellular] + 2 NADP [cytosol] + 12 H+ [extracellular]

22. Nonpolar-Amino-Acid-Transporting Atpase (rxn18585_c), EC 3.6.3.22
   H2O [extracellular] + ATP [cytosol] + L-Tryptophan [extracellular] => ADP [cytosol] + Phosphate [cytosol] + L-Tryptophan [cytosol] + H+ [cytosol]

23. JM_Cre_733 (rxn34088_c)
   Oxaloacetate [extracellular] + H+ [extracellular] + Citrate [extracellular] <=> Oxaloacetate [cytosol] + H+ [cytosol] + Citrate [cytosol]

24. Mg2+-Importing Atpase (rxn08924_c), EC 3.6.3.2, 7.2.2.m
   H2O [extracellular] + ATP [cytosol] + Mg [extracellular] => ADP [cytosol] + Phosphate [cytosol] + H+ [cytosol] + Mg [cytosol]

25. L-asparagine transport via ABC system (periplasm) (rxn08160_c), EC 3.6.3.21
   H2O [extracellular] + ATP [cytosol] + L-Asparagine [extracellular] => ADP [cytosol] + Phosphate [cytosol] + H+ [cytosol] + L-Asparagine [cytosol]

26. Na+/Proline-L Symporter (rxn05221_c)
   L-Proline [extracellular] + Na+ [extracellular] <=> L-Proline [cytosol] + Na+ [cytosol]

27. Cotransport of L-serine and H+ (rxn42988_c)
   2 L-Serine [extracellular] + 2 H+ [extracellular] <=> 2 L-Serine [cytosol] + 2 H+ [cytosol]

28. L-Lysine Transport Out Via Proton Antiport Reversible (rxn05305_c)
   L-Lysine [extracellular] + H+ [extracellular] <=> L-Lysine [cytosol] + H+ [cytosol]

29. Cotransport of L-cysteine and H+ (rxn47074_c)
   2 H+ [extracellular] + 2 L-Cysteine [extracellular] <=> 2 H+ [cytosol] + 2 L-Cysteine [cytosol]

30. Nonpolar-Amino-Acid-Transporting Atpase (rxn05179_c), EC 3.6.3.22
   L-Isoleucine [extracellular] + H2O [extracellular] + ATP [cytosol] => ADP [cytosol] + Phosphate [cytosol] + H+ [cytosol] + L-Isoleucine [cytosol]

31. aspartate-glutamate peroxisomal shuttle (rxn09865_c)
   L-Glutamate [extracellular] + L-Aspartate [extracellular] <=> L-Glutamate [cytosol] + L-Aspartate [cytosol]

32. D-Glucose-ABC transport (rxn05147_c), EC 7.5.2.-
   D-Glucose [extracellular] + H2O [extracellular] + ATP [cytosol] => ADP [cytosol] + Phosphate [cytosol] + D-Glucose [cytosol] + H+ [cytosol]

33. Atp Phosphohydrolase (Polar-Amino-Acid-Importing) (rxn05169_c), EC 3.6.3.21
   L-Threonine [extracellular] + H2O [extracellular] + ATP [cytosol] => ADP [cytosol] + Phosphate [cytosol] + H+ [cytosol] + L-Threonine [cytosol]

34. sodium independent glutamine/arginine exchange (rxn27379_c)
   L-Arginine [extracellular] + L-Glutamine [extracellular] <=> L-Arginine [cytosol] + L-Glutamine [cytosol]

35. Cotransport of L-histidine and H+ (rxn44825_c)
   2 H+ [extracellular] + 2 L-Histidine [extracellular] <=> 2 H+ [cytosol] + 2 L-Histidine [cytosol]

36. Cotransport of L-glycine and H+ (rxn42058_c)
   2 Glycine [extracellular] + 2 H+ [extracellular] <=> 2 Glycine [cytosol] + 2 H+ [cytosol]

37. Cotransport of L-alanine and H+ (rxn47859_c)
   2 L-Alanine [extracellular] + 2 H+ [extracellular] <=> 2 L-Alanine [cytosol] + 2 H+ [cytosol]